Phagosome - Pomacea canaliculata (golden apple snail)
KEGG pathway pcan04145
Organism: Pomacea canaliculata (golden apple snail) (Eukaryotes > Animals > other Protostomes > Mollusks)
The steps and any description are KEGG's general ones. This genome's genes are matched to them by orthology.
Class: Cellular Processes > Transport and catabolism

Phagocytosis is the process of taking in relatively large particles by a cell, and is a central mechanism in the tissue remodeling, inflammation, and defense against infectious agents. A phagosome is formed when the specific receptors on the phagocyte surface recognize ligands on the particle surface. After formation, nascent phagosomes progressively acquire digestive characteristics. This maturation of phagosomes involves regulated interaction with the other membrane organelles, including recycling endosomes, late endosomes and lysosomes. The fusion of phagosomes and lysosomes releases toxic products that kill most bacteria and degrade them into fragments. However, some bacteria have strategies to escape the bactericidal mechanisms associated with phagocytosis and survive within host phagocytes.

Interactions and regulation (reference wiring, genes placed by orthology)
- The complex of 112571603 [EEA1] + 112577028 [RAB5B] binds 112553563 [PIK3C3].

Genes
- 112556229: vesicle-associated membrane protein 3-like isoform X1 [K13505]
- 112573839: syntaxin-7-like isoform X1 [K08488]
- 112575363: actin, cytoplasmic-like [K05692]
- 112575079: actin, adductor muscle [K05692]
- 112573724: actin, cytoplasmic [K05692]
- 112564939: syntaxin-18-like [K08492]
- 112574657: vesicle-trafficking protein SEC22b-like [K08517]
- 112577028: ras-related protein Rab-5B-like [K07888]
- 112571603: early endosome antigen 1-like [K12478]
- 112553563: phosphatidylinositol 3-kinase catalytic subunit type 3-like isoform X1 [K00914; EC 2.7.1.137]
- 112554797: hepatocyte growth factor-regulated tyrosine kinase substrate-like [K12182]
- 112567939: V-type proton ATPase catalytic subunit [K02145; EC 7.1.2.2]
- 112565434: V-type proton ATPase subunit [K02147]
- 112559074: V-type proton ATPase subunit [K02148]
